Pyrimidine biosynthesis in Secundilactobacillus malefermentans CBA3618

Genome GCF_008033155.1 (Bacilli); 3 of 10 orthologous groups present.

- Adk, Adenylate kinase (COG0563; EC 2.7.4.3): FGL90_RS01710 (WP_147656614.1, 219 aa)
- PyrH, Uridylate kinase (COG0528; EC 2.7.4.22): FGL90_RS08840 (WP_010619709.1, 240 aa)
- PyrG, CTP synthase (UTP-ammonia lyase) (COG0504; EC 6.3.4.2): FGL90_RS06895 (WP_010620771.1, 535 aa)
Not found in this genome: PyrB (COG0540), PyrC (COG0418), AllB (COG0044), PyrD (COG0167), PyrE (COG0461), PyrF (COG0284), Ndk (COG0105)
